Nitrate reduction (assimilation) in Arenicella xantha

Class: Nitrogen metabolism. Proteins placed by automatic annotation (unreviewed entries).

Other members. Genes: DFR28_101838 (A0A395JSY7)
